One subsystem of 2739433.3 (emmamglass/ProbioticsAndWomensHealth), a genome-scale metabolic model of Erythrobacter mangrovi: 7 reactions and 9 genes.
The model file names no subsystems; reactions are grouped by the subsystem or pathway that their identifiers have in BiGG, VMH, KEGG or MetaCyc, so a group may be only a fragment of its pathway.
Identifiers like spzr:G5C33_18050 are KEGG genes, often of other species, which seem to stand in for this genome's matching genes.

1. Triacylglycerol acylhydrolase, EC 3.1.1.3
   Triglyceride + H2O <=> 1,2-Diacyl-sn-glycerol + Fatty acid + H+  (cytosol)
   Genes: spzr:G5C33_18050 or spau:DRN02_016210

2. D-Glyceraldehyde:Nad+ Oxidoreductase, EC 1.2.1.3
   D-Glyceraldehyde + H2O + NAD => NADH + 2 H+ + Glycerate  (cytosol)
   Genes: emv:HQR01_13790 or bxe:Bxe_A0172

3. Acyl-Coa:1,2-Diacyl-Sn-Glycerol O-Acyltransferase, EC 2.3.1.20
   CoA + Triglyceride <=> Acyl-CoA + 1,2-Diacyl-sn-glycerol  (cytosol)
   Genes: emv:HQR01_00590

4. Diacylglycerol Acylhydrolase, EC 3.1.1.3, 3.1.1.79
   1,2-Diacyl-sn-glycerol + H2O <=> Glyceride + Carboxylic acid + H+  (cytosol)
   Genes: spzr:G5C33_18050 or spau:DRN02_016210

5. Monoacylglycerol Acylhydrolase, EC 3.1.1.23, 3.1.1.79
   H2O + Glyceride <=> Carboxylic acid + H+ + Glycerol  (cytosol)
   Genes: sesp:BN6_37670

6. ATP:glycerol 3-phosphotransferase, EC 2.7.1.30
   Glycerol + ATP <=> Glycerol-3-phosphate + ADP + H+  (cytosol)
   Genes: emv:HQR01_12145

7. ATP:1,2-diacylglycerol 3-phosphotransferase, EC 2.7.1.107
   ATP + 1,2-Diacyl-sn-glycerol <=> ADP + H+ + 1,2-diacyl-sn-glycerol 3-phosphate  (cytosol)
   Genes: emv:HQR01_05310 or bcn:Bcen_1660

Genes: emv:HQR01_12145, spzr:G5C33_18050, spau:DRN02_016210, emv:HQR01_13790, bxe:Bxe_A0172, emv:HQR01_00590, sesp:BN6_37670, emv:HQR01_05310, bcn:Bcen_1660

Subsystem: Glycerolipid metabolism